Fatty Acid Metabolism in Prosthecobacter debontii ATCC 700200
Subsystem of EMBL GEMs Prosthecobacter debontii ATCC 700200, a genome-scale metabolic model of Prosthecobacter debontii ATCC 700200. It holds 3 reactions.
The model file names no subsystems; reactions are grouped by the subsystem or pathway that their identifiers have in BiGG, VMH, KEGG or MetaCyc, so a group may be only a fragment of its pathway.

- H2O + Phosphatidylethanolamine (dihexadecanoyl, n-C16:0) → 2-Acyl-sn-glycero-3-phosphoethanolamine (n-C16:0) + H+ + Hexadecanoate (n-C16:0) in the cytosol. PLIPA1E160 (EC 3.1.1.32), no gene assigned.
- H2O + Phosphatidylethanolamine (dioctadecanoyl, n-C18:0) → 2-Acyl-sn-glycero-3-phosphoethanolamine (n-C18:0) + H+ + Octadecanoate (n-C18:0) in the cytosol. PLIPA1E180 (EC 3.1.1.32), no gene assigned.
- 3 H+ + Malonyl-CoA + 2 NADPH + Octadecanoate (n-C18:0) → CO2 + CoA + H2O + 2 NADP+ + Arachidic acid in the cytosol. FAS200, no gene assigned.